Valine, leucine and isoleucine degradation - Corynebacterium liangguodongii
KEGG pathway clia00280
Organism: Corynebacterium liangguodongii (Prokaryotes > Bacteria > Actinomycetota > Corynebacterium)
Projected from a reference pathway through KEGG orthologs, so not all of it need apply to this organism.
Class: Metabolism > Amino acid metabolism

[Reactions]
  L-Leucine <=> 4-Methyl-2-oxopentanoate. L-Leucine + 2-Oxoglutarate <=> 4-Methyl-2-oxopentanoate + L-Glutamate (R01090, EC 2.6.1.42). Catalysed by branched-chain amino acid aminotransferase: C3E79_07715.
  Enzyme N6-(dihydrolipoyl)lysine => Enzyme N6-(lipoyl)lysine. Enzyme N6-(dihydrolipoyl)lysine + NAD+ <=> Enzyme N6-(lipoyl)lysine + NADH + H+ (R07618, EC 1.8.1.4). Catalysed by dihydrolipoyl dehydrogenase: lpdA (C3E79_01145).
  3-Methylcrotonyl-CoA => 3-Methylglutaconyl-CoA. ATP + 3-Methylcrotonyl-CoA + HCO3- <=> ADP + Orthophosphate + 3-Methylglutaconyl-CoA (R04138, EC 6.4.1.4). Catalysed by 3-methylcrotonyl-CoA carboxylase alpha subunit: C3E79_02235; 3-methylcrotonyl-CoA carboxylase beta subunit: C3E79_02230.
  Propanoyl-CoA => (S)-Methylmalonyl-CoA. ATP + Propanoyl-CoA + HCO3- <=> ADP + Orthophosphate + (S)-Methylmalonyl-CoA (R01859, EC 6.4.1.3). Catalysed by acetyl-CoA/propionyl-CoA/long-chain acyl-CoA carboxylase, biotin carboxylase, biotin carboxyl carrier protein: C3E79_02525, C3E79_03655; propionyl-CoA/long-chain acyl-CoA carboxylase carboxyl transferase subunit: C3E79_02560, C3E79_02630; acyl-CoA carboxylase epsilon subunit: C3E79_02555.
  (S)-2-Methylbutanoyl-CoA => 2-Methylbut-2-enoyl-CoA. (S)-2-Methylbutanoyl-CoA + Acceptor <=> 2-Methylbut-2-enoyl-CoA + Reduced acceptor (R03172, EC 1.3.8.5). Catalysed by short-chain 2-methylacyl-CoA dehydrogenase: C3E79_02240.
  2-Methylbut-2-enoyl-CoA => (2S,3S)-3-Hydroxy-2-methylbutanoyl-CoA. (2S,3S)-3-Hydroxy-2-methylbutanoyl-CoA <=> 2-Methylbut-2-enoyl-CoA + H2O (R04204, EC 4.2.1.17). Catalysed by enoyl-CoA hydratase: C3E79_03745.
  (2S,3S)-3-Hydroxy-2-methylbutanoyl-CoA <=> 2-Methylacetoacetyl-CoA. (2S,3S)-3-Hydroxy-2-methylbutanoyl-CoA + NAD+ <=> 2-Methylacetoacetyl-CoA + NADH + H+ (R04203, EC 1.1.1.35). Catalysed by 3-hydroxyacyl-CoA dehydrogenase: C3E79_04830, C3E79_09915, C3E79_10855.
  Acetyl-CoA <=> Acetoacetyl-CoA. 2 Acetyl-CoA <=> CoA + Acetoacetyl-CoA (R00238, EC 2.3.1.9). Catalysed by acetyl-CoA C-acetyltransferase: C3E79_03735, C3E79_07770, C3E79_08515, C3E79_11020.
  2-Methylpropanoyl-CoA => 2-Methylprop-2-enoyl-CoA. 2-Methylpropanoyl-CoA + Acceptor <=> 2-Methylprop-2-enoyl-CoA + Reduced acceptor (R02661, EC 1.3.8.5). Catalysed by short-chain 2-methylacyl-CoA dehydrogenase: C3E79_02240.
  2-Methylprop-2-enoyl-CoA => (S)-3-Hydroxyisobutyryl-CoA. 2-Methylprop-2-enoyl-CoA + H2O <=> (S)-3-Hydroxyisobutyryl-CoA (R04224, EC 4.2.1.17). Catalysed by enoyl-CoA hydratase: C3E79_03745.
  (S)-3-Hydroxyisobutyrate <=> (S)-Methylmalonate semialdehyde. (S)-3-Hydroxyisobutyrate + NAD+ <=> (S)-Methylmalonate semialdehyde + NADH + H+ (R05066, EC 1.1.1.31). Catalysed by 3-hydroxyisobutyrate dehydrogenase: mmsB (C3E79_03775).
  3-Methylcrotonyl-CoA <=> 3-Hydroxyisovaleryl-CoA. 3-Hydroxyisovaleryl-CoA <=> 3-Methylcrotonyl-CoA + H2O (R04137, EC 4.2.1.17). Catalysed by enoyl-CoA hydratase: C3E79_03745.
  Acetoacetate <=> Acetoacetyl-CoA. Succinyl-CoA + Acetoacetate <=> Succinate + Acetoacetyl-CoA (R00410, EC 2.8.3.5). Catalysed by 3-oxoacid CoA-transferase subunit A: C3E79_02260; 3-oxoacid CoA-transferase subunit B: C3E79_02265.
  L-Valine <=> 3-Methyl-2-oxobutanoic acid. L-Valine + 2-Oxoglutarate <=> 3-Methyl-2-oxobutanoic acid + L-Glutamate (R01214, EC 2.6.1.42). Catalysed by branched-chain amino acid aminotransferase: C3E79_07715.
  2-Methyl-3-oxopropanoate => Propanoyl-CoA. 2-Methyl-3-oxopropanoate + CoA + NAD+ <=> Propanoyl-CoA + CO2 + NADH + H+ (R00922, EC 1.2.1.27). Catalysed by malonate-semialdehyde dehydrogenase (acetylating) / methylmalonate-semialdehyde dehydrogenase: mmsA (C3E79_03770).
  L-Isoleucine <=> (S)-3-Methyl-2-oxopentanoic acid. L-Isoleucine + 2-Oxoglutarate <=> (S)-3-Methyl-2-oxopentanoic acid + L-Glutamate (R02199, EC 2.6.1.42). Catalysed by branched-chain amino acid aminotransferase: C3E79_07715.
